# Fanconi anemia pathway - Tetraodon nigroviridis (spotted green pufferfish)
KEGG pathway tng03460
Organism: Tetraodon nigroviridis (spotted green pufferfish) (Eukaryotes > Animals > Fishes > other Teleostei)
Derived from the reference map by orthology, which does not show that the pathway is active here.
Only part of this genome's gene assignments is listed here.
Class: Genetic Information Processing > Replication and repair

The Fanconi anemia pathway is required for the efficient repair of damaged DNA, especially interstrand cross-links (ICLs). DNA ICL is directly recognized by FANCM and associated proteins, that recruit the FA core complex. The FA core complex monoubiquitinates FANCD2 and FANCI. The monoubiquitinated FANCD2/FANCI becomes an active form and interacts with a series of DNA repair proteins and facilitates downstream repair pathways. Fanconi anemia is caused by mutations in one of at least 13 FA genes and is characterized by congenital growth abnormalities, bone marrow failure and cancer predisposition.

Interactions and regulation (reference wiring, genes placed by orthology)
- Key: -> activation, -| inhibition, => induced expression, =| repressed expression, --- binding, -+- dissociation, ..> indirect effect, -/- lost interaction, ... state change.
- GSTEN00035967G001 [ATR] phosphorylates GSTEN00022826G001 [FANCI]
- GSTEN00033578G001 [USP1] -| GSTEN00025072G001 [FANCL]
- The complex of GSTEN00025072G001 [FANCL] + GSTEN00027992G001 [UBE2T] ubiquitinates GSTEN00022826G001 [FANCI]
- the complex of GSTEN00011353G001 [RMI1] + GSTEN00009201G001 [TOP3]/GSTEN00011897G001 [TOP3] --- GSTEN00029998G001 [RFA1]/GSTEN00005543G001 [RFA2]
- GSTEN00010454G001 [BRIP1]/GSTEN00026870G001 [BRIP1] --- GSTEN00030170G001 [BRCA2]
- GSTEN00010454G001 [BRIP1]/GSTEN00026870G001 [BRIP1] -> the complex of GSTEN00024558G001 [MLH1] + GSTEN00024160G001 [PMS2]
- GSTEN00030170G001 [BRCA2] -> GSTEN00035525G001 [RAD51]
- GSTEN00025609G001 [FAN1] -> the complex of GSTEN00024558G001 [MLH1] + GSTEN00024160G001 [PMS2]

Genes
- GSTEN00009201G001: unnamed protein product [K03165; EC 5.6.2.1]
- GSTEN00011897G001: unnamed protein product [K03165; EC 5.6.2.1]
- GSTEN00016400G001: unnamed protein product [K03509; EC 2.7.7.7]
- GSTEN00028682G001: unnamed protein product [K03511; EC 2.7.7.7]
- GSTEN00035525G001: unnamed protein product [K04482]
- GSTEN00035967G001: unnamed protein product [K06640; EC 2.7.11.1]
- GSTEN00029998G001: unnamed protein product [K07466]
- GSTEN00024558G001: unnamed protein product [K08734]
- GSTEN00030170G001: unnamed protein product [K08775]
- GSTEN00009979G001: unnamed protein product [K08991; EC 3.1.22.-]
- GSTEN00025072G001: unnamed protein product [K10606; EC 2.3.2.27]
- GSTEN00005543G001: unnamed protein product [K10739]
- GSTEN00024160G001: unnamed protein product [K10858]
- GSTEN00022826G001: unnamed protein product [K10895]
- GSTEN00011353G001: unnamed protein product [K10990]
- GSTEN00033578G001: unnamed protein product [K11832; EC 3.4.19.12]
- GSTEN00027992G001: unnamed protein product [K13960; EC 2.3.2.23]
- GSTEN00010454G001: unnamed protein product [K15362; EC 5.6.2.3]
- GSTEN00026870G001: unnamed protein product [K15362; EC 5.6.2.3]
- GSTEN00025609G001: unnamed protein product [K15363; EC 3.1.21.-, 3.1.4.1]
- GSTEN00025905G001: unnamed protein product [K16618; EC 2.7.7.7]
